Organism: Rhodotorula diobovata. Proteins placed by automatic annotation (unreviewed entries).

Other members. Genes: DMC30DRAFT_353881 (A0A5C5FRL3)

Pathway: 7,8-dihydroneopterin triphosphate biosynthesis (cofactor biosynthesis) in Rhodotorula diobovata.
